Pathway: Oxidative phosphorylation - Streptococcus suis D12 (serotype 9)
KEGG pathway ssk00190
Organism: Streptococcus suis D12 (serotype 9) (Prokaryotes > Bacteria > Bacilli > Streptococcus)
Projected from a reference pathway through KEGG orthologs, so not all of it need apply to this organism.
Class: Metabolism > Energy metabolism

[Genes]
  SSUD12_1728: NADH dehydrogenase, FAD-containing subunit [K03885; EC 1.6.5.9]
  SSUD12_0758: F0F1 ATP synthase subunit alpha [K02111; EC 7.1.2.2, 7.2.2.1]
  SSUD12_0760: F0F1 ATP synthase subunit beta [K02112; EC 7.1.2.2, 7.2.2.1]
  SSUD12_0759: F0F1 ATP synthase subunit gamma [K02115]
  atpH (SSUD12_0757): ATP synthase delta chain [K02113]
  atpC (SSUD12_0761): F0F1-type ATP synthase, epsilon subunit [K02114]
  atpB (SSUD12_0755): ATP synthase A chain [K02108]
  SSUD12_0756: F0F1-type ATP synthase, subunit b [K02109]
  SSUD12_0754: F0F1 ATP synthase subunit C [K02110]
  SSUD12_0878: hypothetical protein [K01507; EC 3.6.1.1]
  ppaC (SSUD12_1632): manganese-dependent inorganic pyrophosphatase [K15986; EC 3.6.1.1]

[Compounds on the reference map, across all species]
H2O; ATP; NAD+; NADH; Oxygen; ADP; Orthophosphate; Diphosphate; Succinate; H+; Fumarate; Triphosphate

[Modules complete in this genome]
  F-type ATPase, prokaryotes and chloroplasts (M00157)
